AGORA2 Streptococcus cristatus ATCC 51100: Folate metabolism
Organism: Streptococcus cristatus ATCC 51100
29 reactions and 28 genes.

1. 4-amino-4-deoxychorismate synthase, EC 2.6.1.85
   chorismate + L-glutamine → 4-amino-4-deoxychorismate + L-glutamate  (cytosol)
   Genes: 889201.3.1885_21.peg or 889201.3.377_22.peg

2. 4-aminobenzoate synthase, EC 4.1.3.38
   4-amino-4-deoxychorismate → 4-Aminobenzoate + proton + Pyruvate  (cytosol)
   Genes: 889201.3.377_22.peg

3. dihydropteroate synthase, EC 2.5.1.15
   2-Amino-4-hydroxy-6-hydroxymethyl-7,8-dihydropteridine + 4-Aminobenzoate → Dihydropteroate + Water  (cytosol)
   Genes: g.3631.peg.1749

4. dihydrofolate synthase, EC 6.3.2.12
   ATP + Dihydropteroate + L-glutamate → ADP + 7,8-Dihydrofolate + proton + hydrogenphosphate  (cytosol)
   Genes: 889201.3.424_11_19.peg or 889201.3.676_11_19.peg

5. dihydrofolate reductase, EC 1.5.1.3
   7,8-Dihydrofolate + Nicotinamide adenine dinucleotide phosphate ⇌ Folate + Nicotinamide adenine dinucleotide phosphate - reduced  (cytosol)
   Genes: g.3631.peg.1845 or g.3631.peg.311

6. Dihydrofolate Reductase, EC 1.5.1.3
   7,8-Dihydrofolate + proton + Nicotinamide adenine dinucleotide phosphate - reduced ⇌ Nicotinamide adenine dinucleotide phosphate + 5,6,7,8-Tetrahydrofolate  (cytosol)
   Genes: 889201.3.1226_12.peg or 889201.3.290_12.peg

7. Folylpolyglutamate Synthetase, EC 6.3.2.17
   ATP + 4 L-glutamate + 5,6,7,8-Tetrahydrofolate → pentaglutamyl folate (THF) + ADP + 3 Water + proton + hydrogenphosphate  (cytosol)
   Genes: 889201.3.peg.424 or 889201.3.peg.676

8. TetrahydrofolateL-glutamate gamma-ligase (ADP-forming), EC 6.3.2.17
   ATP + L-glutamate + 5,6,7,8-Tetrahydrofolate → ADP + proton + hydrogenphosphate + Tetrahydrofolyl-[Glu](2)  (cytosol)
   Genes: 889201.3.424_11_19.peg or 889201.3.676_11_19.peg

9. Formate-Tetrahydrofolate Ligase, EC 6.3.2.17
   ATP + Formate + 5,6,7,8-Tetrahydrofolate → 10-Formyltetrahydrofolate + ADP + hydrogenphosphate  (cytosol)
   Genes: g.3631.peg.534 or g.3631.peg.1413

10. Folylpolyglutamate Synthetase (10Fthf), EC 6.3.2.17
   10-Formyltetrahydrofolate + ATP + 4 L-glutamate → 10-formyltetrahydrofolate-[Glu](5) + ADP + 3 Water + proton + hydrogenphosphate  (cytosol)
   Genes: (g.3631.peg.1640 or g.3631.peg.1616) and (g.3631.peg.1616 or g.3631.peg.1640)

11. Methenyltetrahydrofolate Cyclohydrolase, EC 3.5.4.9
   Water + 5,10-Methenyltetrahydrofolate ⇌ 10-Formyltetrahydrofolate + proton  (cytosol)
   Genes: (g.3631.peg.534 or g.3631.peg.1413) or (g.3631.peg.470 and g.3631.peg.470)

12. Glutamate formiminotransferase (EC 2.1.2.5) @ Glutamate formyltransferase
   5-Formiminotetrahydrofolate + L-glutamate ⇌ N-Formimidoyl-L-glutamate + proton + 5,6,7,8-Tetrahydrofolate  (cytosol)
   Genes: g.3631.peg.1681 or g.3631.peg.677

13. Glycine Cleavage System, EC 2.1.2.10
   Glycine + Nicotinamide adenine dinucleotide + 5,6,7,8-Tetrahydrofolate → Carbon dioxide + 5,10-Methylenetetrahydrofolate + Nicotinamide adenine dinucleotide - reduced + Ammonium  (cytosol)
   Genes: g.3631.peg.1751

14. methylenetetrahydrofolate reductase NADPH2, EC 1.5.1.20
   5-Methyltetrahydrofolate + Nicotinamide adenine dinucleotide phosphate ⇌ 2 proton + 5,10-Methylenetetrahydrofolate + Nicotinamide adenine dinucleotide phosphate - reduced  (cytosol)
   Genes: g.3631.peg.1511

15. Methylenetetrahydrofolate Dehydrogenase (NADP), EC 1.5.1.5
   5,10-Methylenetetrahydrofolate + Nicotinamide adenine dinucleotide phosphate ⇌ 5,10-Methenyltetrahydrofolate + Nicotinamide adenine dinucleotide phosphate - reduced  (cytosol)
   Genes: g.3631.peg.470 and g.3631.peg.470

16. aminomethyltransferase
   5-formyltetrahydrofolate(2-) + proton ⇌ Water + 5,10-Methenyltetrahydrofolate  (cytosol)
   Genes: g.3631.peg.1751

17. Formiminotetrahydrofolate Cyclodeaminase (Ec 4.3.1.4), EC 3.2.1.18
   5-Formiminotetrahydrofolate + 2 proton ⇌ 5,10-Methenyltetrahydrofolate + Ammonium  (cytosol)
   Genes: g.3631.peg.1822

18. dihydropteroate synthase, EC 2.5.1.15
   4-Aminobenzoate + 6-hydroxymethyl-dihydropterin pyrophosphate → Dihydropteroate + Diphosphate  (cytosol)
   Genes: 889201.3.peg.425

19. dihydropteroate synthase, EC 2.5.1.15
   2-Amino-4-hydroxy-6-hydroxymethyl-7,8-dihydropteridine diphosphate + 4-Aminobenzoate → Dihydropteroate + Diphosphate  (cytosol)
   Genes: 889201.3.425.peg

20. Meso-diaminopimelate D-dehydrogenase, EC 1.4.1.16
   meso-2,6-Diaminoheptanedioate + Water + Nicotinamide adenine dinucleotide phosphate ⇌ proton + L-2-Amino-6-oxopimelate + Nicotinamide adenine dinucleotide phosphate - reduced + Ammonium  (cytosol)
   Genes: 889201.3.1903.peg

21. dihydroneopterin aldolase, EC 4.1.2.25
   Dihydroneopterin → 2-Amino-4-hydroxy-6-hydroxymethyl-7,8-dihydropteridine + glycolaldehyde  (cytosol)
   Genes: 889201.3.422_7.peg

22. 2-amino-4-hydroxy-6-hydroxymethyldihydropteridine diphosphokinase, EC 2.7.6.3
   2-Amino-4-hydroxy-6-hydroxymethyl-7,8-dihydropteridine + ATP → 2-Amino-4-hydroxy-6-hydroxymethyl-7,8-dihydropteridine diphosphate + AMP + proton  (cytosol)
   Genes: 889201.3.422_7.peg

23. dihydroneopterin aldolase, EC 4.1.2.25
   Dihydroneopterin → 6-hydroxymethyl dihydropterin + glycolaldehyde  (cytosol)
   Genes: 889201.3.peg.422

24. 6-hydroxymethyl-dihydropterin pyrophosphokinase, EC 2.7.6.3
   6-hydroxymethyl dihydropterin + ATP → 6-hydroxymethyl-dihydropterin pyrophosphate + AMP + proton  (cytosol)
   Genes: 889201.3.peg.422

25. 5-Formethyltetrahydrofolate Cyclo-Ligase, EC 6.3.3.2
   5-formyltetrahydrofolate(2-) + ATP → ADP + 5,10-Methenyltetrahydrofolate + hydrogenphosphate  (cytosol)
   Genes: g.3631.peg.1233

26. GTP 7, 8-8, 9-Dihydrolase, EC 3.5.4.16
   GTP + Water → Formamidopyrimidine nucleoside triphosphate  (cytosol)
   Genes: g.3631.peg.1019

27. Formamidopyrimidine Nucleoside Triphosphate 7, 8-8, 9-Dihydrolase, EC 3.5.4.16
   Formamidopyrimidine nucleoside triphosphate + Water → 2,5-Diaminopyrimidine nucleoside triphosphate + Formate + proton  (cytosol)
   Genes: g.3631.peg.1019

28. GTP 7, 8-8, 9-Dihydrolase, EC 3.5.4.16
   2,5-Diaminopyrimidine nucleoside triphosphate → 2,5-Diamino-6-(5-triphosphoryl-3,4-trihydroxy-2-oxopentyl)- amino-4-oxopyrimidine  (cytosol)
   Genes: g.3631.peg.1019

29. 2-Amino-4-Hydroxy-6- (Erythro-1, 2, 3-Trihydroxypropyl) Dihydropteridine Triphosphate 7, 8-8, 9-Dihydrolase, EC 3.5.4.16
   7,8-dihydroneopterin 3-triphosphate(4-) + Water → 2,5-Diamino-6-(5-triphosphoryl-3,4-trihydroxy-2-oxopentyl)- amino-4-oxopyrimidine  (cytosol)
   Genes: g.3631.peg.1019

Genes: 889201.3.377_22.peg, 889201.3.1885_21.peg, 889201.3.1903.peg, g.3631.peg.1845, g.3631.peg.311, 889201.3.1226_12.peg, 889201.3.290_12.peg, 889201.3.424_11_19.peg, 889201.3.676_11_19.peg, 889201.3.422_7.peg, 889201.3.peg.422, g.3631.peg.1749, 889201.3.peg.425, 889201.3.425.peg, g.3631.peg.1751, g.3631.peg.1822, 889201.3.peg.424, 889201.3.peg.676, g.3631.peg.1640, g.3631.peg.1616, g.3631.peg.1233, g.3631.peg.534, g.3631.peg.1413, g.3631.peg.1681, g.3631.peg.677, g.3631.peg.1511, g.3631.peg.470, g.3631.peg.1019